Type III secretion system in Dokdonia 4H-3-7-5

Genome GCF_000212355.1 (Bacteroidota); 2 of 37 orthologous groups present.

- MltE, Lytic murein transglycosylase or regulatory protein (may contain LysM/invasin domain), includes type III secretion system proteins IagB/IpgF/YsaH (COG0741): KRODI_RS00770 (WP_041295753.1, 320 aa), KRODI_RS05895 (WP_148235987.1, 537 aa)
- YopM, Type III secretion system effector YopM, contains leucine-rich repeats (COG4886): KRODI_RS00420 (WP_013749584.1, 252 aa)
Not found in this genome: FlgN (COG3418), LcrH (COG6021), LcrQ (COG6030), SctA (COG6009), SctB (COG6010), SctD (COG6011), SctE (COG5613), SctF (COG6012), SctG (COG3126), SctI (COG6013), SctJ (COG4669), SctK (COG6014), SctL (COG1317), SctN (COG1157), SctO (COG6015), SctP (COG6016), SctQ (COG1886), SctR (COG4790), SctS (COG4794), SctT (COG4791), SctU (COG4792), SctV (COG4789), SctW (COG6017), SycN (COG6023), TyeA (COG6024), YlqH (COG2257), YopE (COG6025), YopH (COG5599), YopP (COG6026), YopR (COG6028), YopT (COG6029), YscB (COG6020), YscE (COG6019), YscG (COG6018), YscX (COG6022)
